Target: ZNF445
Organism: Homo sapiens
Evidence: text mining, prediction, high-throughput screens or automatic expansion of pathway diagrams; not curated as such by hand
Identifier: P59923
Protein name: Zinc finger protein 445

Text-mined or predicted regulation:
Transcription factors without a cited paper, each regulates transcription of ZNF445: CEBPA, CTCF, E2F4, EGR1, ETS1, FOS, FOXA1, GATA2, HNF4A, TAL1, TFAP2C [PAZAR, DoRothEA confidence D]